A KEGG organism pathway
Organism: Pelodictyon phaeoclathratiforme (Prokaryotes > Bacteria > Chlorobiota > Pelodictyon)
The steps and any description are KEGG's general ones. This genome's genes are matched to them by orthology.

Genes:
Ppha_1033: DNA mismatch repair protein MutS [K03555]
Ppha_2225: Smr protein/MutS2 [K07456]
Ppha_2701: DNA mismatch repair protein MutL [K03572]
Ppha_2219: UvrD/REP helicase [K03657; EC 5.6.2.4]
Ppha_2413: exodeoxyribonuclease VII, large subunit [K03601; EC 3.1.11.6]
Ppha_0251: Exonuclease VII small subunit [K03602; EC 3.1.11.6]
Ppha_2206: single-stranded-DNA-specific exonuclease RecJ [K07462; EC 3.1.-.-]
Ppha_0108: single-strand binding protein [K03111]
Ppha_2576: single-strand binding protein [K03111]
Ppha_1547: DNA polymerase III, alpha subunit [K02337; EC 2.7.7.7]
Ppha_0002: DNA polymerase III, beta subunit [K02338; EC 2.7.7.7]
Ppha_1622: DNA polymerase III, subunits gamma and tau [K02343; EC 2.7.7.7]
Ppha_2577: DNA polymerase III, delta subunit [K02340; EC 2.7.7.7]
Ppha_0715: DNA-directed DNA polymerase [K02341; EC 2.7.7.7]
Ppha_1670: Exonuclease RNase T and DNA polymerase III [K02342; EC 2.7.7.7]
Ppha_0483: DNA ligase, NAD-dependent [K01972; EC 6.5.1.2]

Name of this pathway: Mismatch repair - Pelodictyon phaeoclathratiforme
KEGG pathway pph03430
Class: Genetic Information Processing > Replication and repair

DNA mismatch repair (MMR) is a highly conserved biological pathway that plays a key role in maintaining genomic stability. MMR corrects DNA mismatches generated during DNA replication, thereby preventing mutations from becoming permanent in dividing cells. MMR also suppresses homologous recombination and was recently shown to play a role in DNA damage signaling. Defects in MMR are associated with genome-wide instability, predisposition to certain types of cancer including HNPCC, resistance to certain chemotherapeutic agents, and abnormalities in meiosis and sterility in mammalian systems. The Escherichia coli MMR pathway has been extensively studied and is well characterized. In E. coli, the mismatch-activated MutS-MutL-ATP complex licenses MutH to incise the nearest unmethylated GATC sequence. UvrD and an exonuclease generate a gap. This gap is filled by pol III and DNA ligase. The GATC sites are then methylated by Dam. Several human MMR proteins have been identified based on their homology to E. coli MMR proteins. These include human homologs of MutS and MutL. Although E. coli MutS and MutL proteins are homodimers, human MutS and MutL homologs are heterodimers. The role of hemimethylated dGATC sites as a signal for strand discrimination is not conserved from E. coli to human. Human MMR is presumed to be nick-directed in vivo, and is thought to discriminate daughter and template strands using a strand-specific nick.
